Penicillin and cephalosporin biosynthesis - Xanthomonas citri subsp. citri 306
KEGG pathway xac00311
Organism: Xanthomonas citri subsp. citri 306 (Prokaryotes > Bacteria > other Gammaproteobacteria > Xanthomonas)
Projected from a reference pathway through KEGG orthologs, so not all of it need apply to this organism.
Class: Metabolism > Biosynthesis of other secondary metabolites

Penicillins (Penams) and cephalosporins (cephems) are beta-lactam antibiotics containing 6-aminopenicillanate (6-APA) and 7-aminocephalosporanate (7-ACA) nuclei, respectively. 6-APA and 7-ACA are key intermediates for a variety of semisynthetic penicillin and cephalosporin derivatives. Penicillins are produced only by fungi, while cephalosporins (including cephamycins) are produced by fungi and bacteria. Both antibiotics are synthesized from L-2-aminoadipate, L-cysteine and L-valine through a common pathway. It starts with the condensation of these three amino acids by the non-ribosomal peptide synthetase to form the tripeptide delta-(L-2-aminoadipyl)-L-cysteinyl-D-valine (ACV). The linear ACV tripeptide is then converted to bicyclic isopenicillin N by isopenicillin N synthase, in which the beta-lactam ring is formed. Isopenicillin N is the branch point of penicillin and cephalosporin pathways.

## Reactions
* Penicillin => 6-Aminopenicillanate. Penicillin + H2O <=> Carboxylate + 6-Aminopenicillanate (R02170, EC 3.5.1.11). Catalysed by penicillin G amidase: XAC0037, acyII (XAC1437).
* Penicillin => Penicilloic acid. Penicillin + H2O <=> Penicilloic acid (R06363, EC 3.5.2.6). Catalysed by beta-lactamase class A: bla (XAC3162).
